Organism: Cercospora berteroae. Proteins placed by automatic annotation (unreviewed entries).

Sub-pathway: isopentenyl diphosphate from (R)-mevalonate
Step 1 of 3: mevalonate kinase (EC 2.7.1.36). Genes: CBER1_04974 (A0A2S6CJD3)
  (R)-mevalonate + ATP = (R)-5-phosphomevalonate + ADP + H(+) [RHEA:17065]
Step 2 of 3: phosphomevalonate kinase (EC 2.7.4.2). Genes: CBER1_06465 (A0A2S6BS66)
  (R)-5-phosphomevalonate + ATP = (R)-5-diphosphomevalonate + ADP [RHEA:16341]
Step 3 of 3: diphosphomevalonate decarboxylase (EC 4.1.1.33). Genes: CBER1_10659 (A0A2S6CMY8)
  (R)-5-diphosphomevalonate + ATP = isopentenyl diphosphate + ADP + CO2 + phosphate [RHEA:23732]

Not placed at a step:
Other members. Genes: CBER1_11657 (A0A2S6BZN9), CBER1_08015 (A0A2S6C6X6)

Pathway: isopentenyl diphosphate biosynthesis via mevalonate pathway (isoprenoid biosynthesis) in Cercospora berteroae.
